Organism: Haemonchus contortus. Proteins placed by automatic annotation (unreviewed entries).

Member: carnitine O-palmitoyltransferase (EC 2.3.1.21). Genes: A0A7I4Y8Z5
  (R)-carnitine + hexadecanoyl-CoA = O-hexadecanoyl-(R)-carnitine + CoA [RHEA:12661]
Member: enoyl-CoA hydratase (EC 4.2.1.17); 3-hydroxyacyl-CoA dehydrogenase (EC 1.1.1.35); long-chain-3-hydroxyacyl-CoA dehydrogenase (EC 1.1.1.211). Genes: A0A7I4XU77
  a (3S)-3-hydroxyacyl-CoA = a (2E)-enoyl-CoA + H2O [RHEA:16105]
  a (3S)-3-hydroxyacyl-CoA + NAD(+) = a 3-oxoacyl-CoA + NADH + H(+) [RHEA:22432]
  a 4-saturated-(3S)-3-hydroxyacyl-CoA = a (3E)-enoyl-CoA + H2O [RHEA:20724]
  (3S)-hydroxyhexadecanoyl-CoA + NAD(+) = 3-oxohexadecanoyl-CoA + NADH + H(+) [RHEA:31159]
  (3S)-hydroxydecanoyl-CoA + NAD(+) = 3-oxodecanoyl-CoA + NADH + H(+) [RHEA:31187]
  (3S)-hydroxyhexadecanoyl-CoA = (2E)-hexadecenoyl-CoA + H2O [RHEA:31163]
  (3S)-hydroxyoctanoyl-CoA + NAD(+) = 3-oxooctanoyl-CoA + NADH + H(+) [RHEA:31195]
  (3S)-hydroxytetradecanoyl-CoA + NAD(+) = 3-oxotetradecanoyl-CoA + NADH + H(+) [RHEA:31167]
  (3S)-hydroxyoctanoyl-CoA = (2E)-octenoyl-CoA + H2O [RHEA:31199]
  (3S)-3-hydroxydodecanoyl-CoA + NAD(+) = 3-oxododecanoyl-CoA + NADH + H(+) [RHEA:31179]
  (3S)-3-hydroxydodecanoyl-CoA = (2E)-dodecenoyl-CoA + H2O [RHEA:31075]
  1'-[1,2-di-(9Z,12Z-octadecadienoyl)-sn-glycero-3-phospho]-3'-[1-(9Z,12Z-octadecadienoyl)-sn-glycero-3-phospho]-glycerol + (9Z,12Z)-octadecadienoyl-CoA = 1',3'-bis-[1,2-di-(9Z,12Z-octadecadienoyl)-sn-glycero-3-phospho]-glycerol + CoA [RHEA:43672]
  a long-chain (3S)-3-hydroxy fatty acyl-CoA + NAD(+) = a long-chain 3-oxo-fatty acyl-CoA + NADH + H(+) [RHEA:52656]
  1'-[1,2-di-(9Z,12Z-octadecadienoyl)-sn-glycero-3-phospho]-3'-[1-(9Z,12Z-octadecadienoyl)-sn-glycero-3-phospho]-glycerol + (9Z)-octadecenoyl-CoA = 1'-[1,2-di-(9Z,12Z-octadecadienoyl)-sn-glycero-3-phospho]-3'-[1-(9Z,12Z-octadecadienoyl)-2-(9Z-octadecenoyl)-sn-glycero-3-phospho]-glycerol + CoA [RHEA:43676]
  1'-[1,2-di-(9Z,12Z-octadecadienoyl)-sn-glycero-3-phospho]-3'-[1-(9Z,12Z-octadecadienoyl)-sn-glycero-3-phospho]-glycerol + hexadecanoyl-CoA = 1'-[1,2-di-(9Z,12Z-octadecadienoyl)-sn-glycero-3-phospho]-3'-[1-(9Z,12Z-octadecadienoyl)-2-hexadecanoyl-sn-glycero-3-phospho]-glycerol + CoA [RHEA:43680]
Member: enoyl-CoA hydratase (EC 4.2.1.17); 3-hydroxyacyl-CoA dehydrogenase (EC 1.1.1.35); long-chain-3-hydroxyacyl-CoA dehydrogenase (EC 1.1.1.211). Genes: A0A7I4XU95
  a (3S)-3-hydroxyacyl-CoA = a (2E)-enoyl-CoA + H2O [RHEA:16105]
  a (3S)-3-hydroxyacyl-CoA + NAD(+) = a 3-oxoacyl-CoA + NADH + H(+) [RHEA:22432]
  a 4-saturated-(3S)-3-hydroxyacyl-CoA = a (3E)-enoyl-CoA + H2O [RHEA:20724]
  (3S)-hydroxyhexadecanoyl-CoA + NAD(+) = 3-oxohexadecanoyl-CoA + NADH + H(+) [RHEA:31159]
  (3S)-hydroxydecanoyl-CoA + NAD(+) = 3-oxodecanoyl-CoA + NADH + H(+) [RHEA:31187]
  (3S)-hydroxyoctanoyl-CoA + NAD(+) = 3-oxooctanoyl-CoA + NADH + H(+) [RHEA:31195]
  (3S)-hydroxyhexadecanoyl-CoA = (2E)-hexadecenoyl-CoA + H2O [RHEA:31163]
  (3S)-3-hydroxydodecanoyl-CoA + NAD(+) = 3-oxododecanoyl-CoA + NADH + H(+) [RHEA:31179]
  (3S)-hydroxytetradecanoyl-CoA + NAD(+) = 3-oxotetradecanoyl-CoA + NADH + H(+) [RHEA:31167]
  (3S)-hydroxyoctanoyl-CoA = (2E)-octenoyl-CoA + H2O [RHEA:31199]
  (3S)-3-hydroxydodecanoyl-CoA = (2E)-dodecenoyl-CoA + H2O [RHEA:31075]
  1'-[1,2-di-(9Z,12Z-octadecadienoyl)-sn-glycero-3-phospho]-3'-[1-(9Z,12Z-octadecadienoyl)-sn-glycero-3-phospho]-glycerol + (9Z,12Z)-octadecadienoyl-CoA = 1',3'-bis-[1,2-di-(9Z,12Z-octadecadienoyl)-sn-glycero-3-phospho]-glycerol + CoA [RHEA:43672]
  1'-[1,2-di-(9Z,12Z-octadecadienoyl)-sn-glycero-3-phospho]-3'-[1-(9Z,12Z-octadecadienoyl)-sn-glycero-3-phospho]-glycerol + (9Z)-octadecenoyl-CoA = 1'-[1,2-di-(9Z,12Z-octadecadienoyl)-sn-glycero-3-phospho]-3'-[1-(9Z,12Z-octadecadienoyl)-2-(9Z-octadecenoyl)-sn-glycero-3-phospho]-glycerol + CoA [RHEA:43676]
  1'-[1,2-di-(9Z,12Z-octadecadienoyl)-sn-glycero-3-phospho]-3'-[1-(9Z,12Z-octadecadienoyl)-sn-glycero-3-phospho]-glycerol + hexadecanoyl-CoA = 1'-[1,2-di-(9Z,12Z-octadecadienoyl)-sn-glycero-3-phospho]-3'-[1-(9Z,12Z-octadecadienoyl)-2-hexadecanoyl-sn-glycero-3-phospho]-glycerol + CoA [RHEA:43680]
  a long-chain (3S)-3-hydroxy fatty acyl-CoA + NAD(+) = a long-chain 3-oxo-fatty acyl-CoA + NADH + H(+) [RHEA:52656]
Member. Genes: A0A7I4Y5U5, A0A7I4Y6C4
  (3E,5Z,8Z,11Z,14Z)-eicosapentaenoyl-CoA = (2E,4E,8Z,11Z,14Z)-eicosapentaenoyl-CoA [RHEA:45224]
  (3E,5Z)-octadienoyl-CoA = (2E,4E)-octadienoyl-CoA [RHEA:45244]

Pathway: fatty acid beta-oxidation (lipid metabolism) in Haemonchus contortus.
